FAD biosynthesis in Pedobacter metabolipauper

Class: Cofactor biosynthesis. Proteins placed by automatic annotation (unreviewed entries).

Sub-pathway: FAD from FMN
Step 1 of 1: FAD synthase (EC 2.7.7.2); riboflavin kinase (EC 2.7.1.26). Genes: ATK78_3368 (A0A4R6SWT6)
  FMN + ATP + H(+) = FAD + diphosphate [RHEA:17237]
  riboflavin + ATP = FMN + ADP + H(+) [RHEA:14357]
